Viral life cycle - HIV-1 - Actinacidiphila glaucinigra
KEGG pathway agla03250
Organism: Actinacidiphila glaucinigra (Prokaryotes > Bacteria > Actinomycetota > Actinacidiphila)
Projected from a reference pathway through KEGG orthologs, so not all of it need apply to this organism.
Class: Genetic Information Processing > Information processing in viruses

[Genes]
OIE69_20710: peptidylprolyl isomerase [K03767; EC 5.2.1.8]
